GABAergic synapse - Crocuta crocuta (spotted hyena)
KEGG pathway ccru04727
Organism: Crocuta crocuta (spotted hyena) (Eukaryotes > Animals > Mammals > Carnivora)
Projected from a reference pathway through KEGG orthologs, so not all of it need apply to this organism.
Only part of this genome's gene assignments is listed here.
Class: Organismal Systems > Nervous system

Gamma aminobutyric acid (GABA) is the most abundant inhibitory neurotransmitter in the mammalian central nervous system (CNS). When released in the synaptic cleft, GABA binds to three major classes of receptors: GABAA, GABAB, and GABAC receptors. GABAA and GABAC receptors are ionotropic and mediate fast GABA responses by triggering chloride channel openings, while GABAB receptors are metabotropic and mediate slower GABA responses by activating G-proteins and influencing second messenger systems. GABAA receptors, the major sites for fast inhibitory neurotransmission in the CNS, are regulated by phosphorylation mechanisms, affecting both their functional properties and their cell surface mobility and trafficking. GABA release by the presynaptic terminal is negatively regulated by GABAB autoreceptors, and is cleared from the extracellular space by GABA transporters (GATs) located either on the presynaptic terminal or neighboring glial cells.

## Interactions and regulation (reference wiring, genes placed by orthology)
Key: -> activation, -| inhibition, => induced expression, =| repressed expression, --- binding, -+- dissociation, ..> indirect effect, -/- lost interaction, ... state change.
GABRA4 group (GABRA4, GABRA2, GABRA5, GABRA6, GABRA1, GABRB3, GABRB1, GABRD, GABRE, GABRG1, GABRG3, GABRG2, GABRP, GABRQ, 144222280 [GABRA], 144245379 [GABRB]) --- PLCL1
GABARAPL1/GABARAP/GABARAPL2 --- GABRA4 group
4-Aminobutanoate -> GABBR1/GABBR2; GABRA4 group
GABBR1/GABBR2 -> GNAI1 group (GNAI1, GNAI3, GNAI2, GNB1, GNB3, GNB5, GNG3, GNG4, GNG5, GNG7, GNG10, GNG11, GNGT2, 144240989 [GNG5])
GNAI1 group -| ADCY1 group (ADCY1, ADCY2, ADCY3, ADCY4, ADCY5, ADCY6, ADCY7, ADCY8, ADCY9); CACNA1A/CACNA1B
ADCY1 group -> 3',5'-Cyclic AMP
3',5'-Cyclic AMP -> PRKACA/PRKACB
GABRA4 group --- GPHN
GNAI1 group -| CACNA1A group (CACNA1A, CACNA1B, CACNA1C, CACNA1D, CACNA1F, CACNA1S)

## Genes
GLS2 (144226187): glutaminase [K01425; EC 3.5.1.2]
GLS (144244909): glutaminase [K01425; EC 3.5.1.2]
GAD1 (144220774): glutamate decarboxylase [K01580; EC 4.1.1.15]
GAD2 (144238596): glutamate decarboxylase [K01580; EC 4.1.1.15]
144242587: glutamate decarboxylase [K01580; EC 4.1.1.15]
GLUL (144230882): glutamine synthetase [K01915; EC 6.3.1.2]
PRKCA (144244983): classical protein kinase C alpha type [K02677; EC 2.7.11.13]
CACNA1A (144233042): voltage-dependent calcium channel P/Q type alpha-1A [K04344]
PRKACA (144232647): protein kinase A [K04345; EC 2.7.11.11]
PRKACB (144237388): protein kinase A [K04345; EC 2.7.11.11]
GNB1 (144231433): guanine nucleotide-binding protein G(I)/G(S)/G(T) subunit beta-1 [K04536]
GNB5 (144231827): guanine nucleotide-binding protein subunit beta-5 [K04539]
GNG3 (144227889): guanine nucleotide-binding protein G(I)/G(S)/G(O) subunit gamma-3 [K04540]
GNG4 (144221256): guanine nucleotide-binding protein G(I)/G(S)/G(O) subunit gamma-4 [K04541]
GNG5 (144237445): guanine nucleotide-binding protein G(I)/G(S)/G(O) subunit gamma-5 [K04542]
144240989: guanine nucleotide-binding protein G(I)/G(S)/G(O) subunit gamma-5 [K04542]
GNG7 (144228686): guanine nucleotide-binding protein G(I)/G(S)/G(O) subunit gamma-7 [K04543]
GNG10 (144236235): guanine nucleotide-binding protein G(I)/G(S)/G(O) subunit gamma-10 [K04545]
GNG11 (144232504): guanine nucleotide-binding protein G(I)/G(S)/G(O) subunit gamma-11 [K04546]
GNGT2 (144242084): guanine nucleotide-binding protein G(I)/G(S)/G(O) subunit gamma-T2 [K04549]
GABBR1 (144218948): gamma-aminobutyric acid type B receptor [K04615]
GABBR2 (144224964): gamma-aminobutyric acid type B receptor [K04615]
GNAI1 (144218587): guanine nucleotide-binding protein G(i) subunit alpha [K04630]
GNAI3 (144232748): guanine nucleotide-binding protein G(i) subunit alpha [K04630]
GNAI2 (144242191): guanine nucleotide-binding protein G(i) subunit alpha [K04630]
CACNA1B (144237815): voltage-dependent calcium channel N type alpha-1B [K04849]
CACNA1C (144227550): voltage-dependent calcium channel L type alpha-1C [K04850]
CACNA1D (144219454): voltage-dependent calcium channel L type alpha-1D [K04851]
CACNA1F (144222480): voltage-dependent calcium channel L type alpha-1F [K04853]
CACNA1S (144238329): voltage-dependent calcium channel L type alpha-1S [K04857]
SLC6A12 (144227384): solute carrier family 6 (neurotransmitter transporter, betaine/GABA) member 12 [K05045]
SLC6A13 (144227536): solute carrier family 6 (neurotransmitter transporter, GABA) member 13 [K05046]
144222280: gamma-aminobutyric acid receptor subunit alpha [K05175]
GABRA4 (144226340): gamma-aminobutyric acid receptor subunit alpha [K05175]
GABRA2 (144226410): gamma-aminobutyric acid receptor subunit alpha [K05175]
GABRA5 (144227582): gamma-aminobutyric acid receptor subunit alpha [K05175]
GABRA6 (144245358): gamma-aminobutyric acid receptor subunit alpha [K05175]
GABRA1 (144245378): gamma-aminobutyric acid receptor subunit alpha [K05175]
GABRB3 (144216773): gamma-aminobutyric acid receptor subunit beta [K05181]
GABRB1 (144226339): gamma-aminobutyric acid receptor subunit beta [K05181]
144245379: gamma-aminobutyric acid receptor subunit beta [K05181]
GABRD (144231432): gamma-aminobutyric acid receptor subunit delta [K05184]
GABRE (144226845): gamma-aminobutyric acid receptor subunit epsilon [K05185]
GABRG1 (144226411): gamma-aminobutyric acid receptor subunit gamma [K05186]
GABRG3 (144227555): gamma-aminobutyric acid receptor subunit gamma [K05186]
GABRG2 (144245376): gamma-aminobutyric acid receptor subunit gamma [K05186]
GABRP (144226000): gamma-aminobutyric acid receptor subunit pi [K05189]
GABRQ (144235912): gamma-aminobutyric acid receptor subunit theta [K05192]
SRC (144243709): tyrosine-protein kinase Src [K05704; EC 2.7.10.2]
GNB3 (144227472): guanine nucleotide-binding protein G(I)/G(S)/G(T) subunit beta-3 [K07825]
ADCY1 (144232996): adenylate cyclase 1 [K08041; EC 4.6.1.1]
ADCY2 (144219446): adenylate cyclase 2 [K08042; EC 4.6.1.1]
ADCY3 (144239861): adenylate cyclase 3 [K08043; EC 4.6.1.1]
ADCY4 (144236771): adenylate cyclase 4 [K08044; EC 4.6.1.1]
ADCY5 (144234334): adenylate cyclase 5 [K08045; EC 4.6.1.1]
ADCY6 (144222713): adenylate cyclase 6 [K08046; EC 4.6.1.1]
ADCY7 (144220895): adenylate cyclase 7 [K08047; EC 4.6.1.1]
ADCY8 (144219891): adenylate cyclase 8 [K08048; EC 4.6.1.1]
ADCY9 (144230301): adenylate cyclase 9 [K08049; EC 4.6.1.1]
GABARAPL1 (144216599): GABA(A) receptor-associated protein [K08341]
GABARAP (144217306): GABA(A) receptor-associated protein [K08341]
GABARAPL2 (144223338): GABA(A) receptor-associated protein [K08341]
ABAT (144239210): 4-aminobutyrate aminotransferase / (S)-3-amino-2-methylpropionate transaminase [K13524; EC 2.6.1.19, 2.6.1.22]
SLC38A2 (144222695): solute carrier family 38 (sodium-coupled neutral amino acid transporter), member 2 [K14207]
SLC38A5 (144222468): solute carrier family 38 (sodium-coupled neutral amino acid transporter), member 5 [K14992]
SLC32A1 (144243718): solute carrier family 32 (vesicular inhibitory amino acid transporter) [K15015]
PLCL1 (144216439): inactive phospholipase C-like protein 1 [K15375]
GPHN (144234031): gephyrin [K15376; EC 2.10.1.1, 2.7.7.75]
PRKCB (144228651): classical protein kinase C beta type [K19662; EC 2.7.11.13]
PRKCG (144225799): classical protein kinase C gamma type [K19663; EC 2.7.11.13]
SLC12A5 (144233536): solute carrier family 12 (potassium/chloride transporter), member 5 [K23967]
